MapMan bin: Coenzyme metabolism > tetrapyrrole biosynthesis > uroporphyrinogen III formation > uroporphyrinogen III synthase
Species: Chenopodium quinoa
Database: MapMan bin assignment (MapMan store resource 546)
Identifier: 7.12.2.3
Parent bin: Coenzyme metabolism > tetrapyrrole biosynthesis > uroporphyrinogen III formation

Genes assigned to this bin (2):
- aur62022458-ra
- aur62040067-ra
